One subsystem of EMBL GEMs Actinoplanes utahensis NRRL 12052, a genome-scale metabolic model of Actinoplanes utahensis NRRL 12052: 3 reactions and 10 genes.
The model file names no subsystems; reactions are grouped by the subsystem or pathway that their identifiers have in BiGG, VMH, KEGG or MetaCyc, so a group may be only a fragment of its pathway.

reaction | equation | compartment | EC | gene rule | PMID
Acetyl-CoA synthase (propionate) | ATP + CoA + Propionate (n-C3:0) -> AMP + Propanoyl-CoA + Diphosphate | cytosol | 6.2.1.17 | WP_043522423.1 or WP_043522750.1 | -
Propionyl-CoA carboxylase | ATP + Bicarbonate + Propanoyl-CoA -> ADP + H+ + (S)-Methylmalonyl-CoA + Phosphate | cytosol | 6.4.1.3 | WP_043525787.1 or (WP_043525794.1 and WP_083999032.1) or (WP_043533064.1 and WP_043533065.1) or (WP_043533065.1 and WP_043533397.1) | -
(S)-Methylmalonate semialdehyde:NAD+ oxidoreductase (CoA-propanoylating) | CoA + NAD+ + (S)-Methylmalonate semialdehyde -> CO2 + NADH + Propanoyl-CoA | cytosol | 1.2.1.27 | WP_043522373.1 or WP_043527751.1 | -

Genes: WP_043522423.1, WP_043522750.1, WP_043522373.1, WP_043527751.1, WP_043525787.1, WP_043525794.1, WP_083999032.1, WP_043533064.1, WP_043533065.1, WP_043533397.1

Subsystem: Propanoate metabolism